Organism: Rhodanobacter denitrificans. Proteins placed by automatic annotation (unreviewed entries).

Sub-pathway: AMP from ADP
Step 1 of 1: adenylate kinase (EC 2.7.4.3). Genes: adk (R2APBS1_0377, I4WHQ1), adk (DEO45_11880, A0A368KDK6)
  AMP + ATP = 2 ADP [RHEA:12973]

Sub-pathway: AMP from adenine
Step 1 of 1: adenine phosphoribosyltransferase (EC 2.4.2.7). Genes: apt (R2APBS1_0736, I4WZF2), apt (DEO45_01470, A0A368KKZ3)
  AMP + diphosphate = 5-phospho-alpha-D-ribose 1-diphosphate + adenine [RHEA:16609]

Pathway: AMP biosynthesis via salvage pathway (purine metabolism) in Rhodanobacter denitrificans.
